One subsystem of 730.57 (emmamglass/PATHGENN), a genome-scale metabolic model of Pseudactinobacillus ducreyi: 9 reactions and 11 genes.
The model file names no subsystems; reactions are grouped by the subsystem or pathway that their identifiers have in BiGG, VMH, KEGG or MetaCyc, so a group may be only a fragment of its pathway.
The model names genes by KEGG entries, such as lrn:CMV25_00650. These are probably homologs, not this organism's own genes.

1. 5-amino-6-(5-phosphoribitylamino)uracil phosphatase, EC 3.1.3.-, 3.1.3.104
   5-Amino-6--5-phosphoribitylaminouracil + H2O => Phosphate + 4--1-D-Ribitylamino-5-aminouracil  (cytosol)
   Genes: lrn:CMV25_00650 or fpei:C4N17_02790 or bag:Bcoa_0368 or vig:BKP57_17365

2. 5-amino-6-(D-ribitylamino)uracil butanedionetransferase, EC 2.5.1.78
   4--1-D-Ribitylamino-5-aminouracil + 3-4-dihydroxy-2-butanone4-phosphate => 6-7-Dimethyl-8--1-D-ribityllumazine + 2 H2O + Phosphate + H+  (cytosol)
   Genes: hdu:HD_1165

3. 6,7-Dimethyl-8-(1-D-ribityl)lumazine:6,7-dimethyl-8-(1-D-ribityl), EC 2.5.1.9
   H+ + 2 6-7-Dimethyl-8--1-D-ribityllumazine => Riboflavin + 4--1-D-Ribitylamino-5-aminouracil  (cytosol)
   Genes: hdu:HD_1162

4. ATP:riboflavin 5'-phosphotransferase, EC 2.7.1.26
   ATP + Riboflavin <=> ADP + FMN  (cytosol)
   Genes: sbr:SY1_23010 or hdu:HD_0273

5. ATP:FMN adenylyltransferase, EC 2.7.7.2
   ATP + FMN => PPi + FAD  (cytosol)
   Genes: sbr:SY1_23010 or hdu:HD_0273

6. 3,4-Dihydroxy-2-butanone 4-phosphate synthase, EC 4.1.99.12
   D-Ribulose5-phosphate => Formate + H+ + 3-4-dihydroxy-2-butanone4-phosphate  (cytosol)
   Genes: hdu:HD_1163

7. GTP 7,8-8,9-dihydrolase (diphosphate-forming), EC 3.5.4.25
   3 H2O + GTP => 2,5-Diamino-6-(5'-phosphoribosylamino)-4-pyrimidineone + PPi + Formate + 3 H+  (cytosol)
   Genes: hdu:HD_1163 or arn:CGK93_10245

8. 2,5-Diamino-6-hydroxy-4-(5-phosphoribosylamino)-pyrimidine 2-aminohydrolase, EC 3.5.4.26
   H2O + H+ + 2,5-Diamino-6-(5'-phosphoribosylamino)-4-pyrimidineone => 5-Amino-6--5-phosphoribosylaminouracil + NH3  (cytosol)
   Genes: hdu:HD_1161

9. 5-Amino-6-(5-Phosphoribitylamino)Uracil:Nadp+ 1'-Oxidoreductase, EC 1.1.1.193
   NADP + 5-Amino-6--5-phosphoribitylaminouracil <=> NADPH + H+ + 5-Amino-6--5-phosphoribosylaminouracil  (cytosol)
   Genes: hdu:HD_1161

Genes: hdu:HD_1165, lrn:CMV25_00650, fpei:C4N17_02790, bag:Bcoa_0368, vig:BKP57_17365, sbr:SY1_23010, hdu:HD_0273, hdu:HD_1163, arn:CGK93_10245, hdu:HD_1161, hdu:HD_1162

Subsystem: Riboflavin metabolism